stearate biosynthesis I (animals and fungi) in Undaria pinnatifida
Subsystem of phaeogem Undaria pinnatifida, a genome-scale metabolic model of Undaria pinnatifida. It holds 4 reactions and 21 genes.

1. 3-hydroxystearoyl-dehydratase
   (3R)-3-hydroxyoctadecanoyl-CoA → (2E)-octadec-2-enoyl-CoA + H2O  (cytosol)
   Genes: (UNPIN1040CG0070) or (UNPIN0424CG0020) or (UNPIN0037CG0320)

2. Palmitate:CoA ligase (AMP-forming)
   palmitate + coenzyme A + ATP → palmitoyl-CoA + diphosphate + AMP  (cytosol)
   Genes: (UNPIN0024CG0380) or (UNPIN1217CG0030) or (UNPIN0436CG0010) or (UNPIN0837CG0010) or (UNPIN0034CG0380) or (UNPIN0034CG0390) or (UNPIN0298CG0030) or (UNPIN0430CG0090) or (UNPIN0259CG0150)

3. rxn07572
   malonyl-CoA + palmitoyl-CoA + H+ → 3-oxooctadecanoyl-CoA + CO2 + coenzyme A  (cytosol)
   Genes: (UNPIN0726CG0080) or (UNPIN0239CG0100) or (UNPIN0469CG0130) or (UNPIN0036CG0060) or (UNPIN0294CG0160) or (UNPIN0162CG0120) or (UNPIN0726CG0070 and UNPIN0726CG0080)

4. fatty-acid-CoA thioesterase (octadecanoate)
   stearoyl-CoA + H2O → H+ + stearate + coenzyme A  (cytosol)
   Genes: (UNPIN0285CG0070) or (UNPIN0038CG0020)